L-arginine biosynthesis in Rhinolophus ferrumequinum

Class: Amino-acid biosynthesis. Proteins placed by automatic annotation (unreviewed entries).

Sub-pathway: L-arginine from L-ornithine and carbamoyl phosphate
Step 2 of 3: argininosuccinate synthase (EC 6.3.4.5). Genes: ASS1 (A0A671G5R8)
  L-citrulline + L-aspartate + ATP = 2-(N(omega)-L-arginino)succinate + AMP + diphosphate + H(+) [RHEA:10932]
Step 3 of 3: argininosuccinate lyase (EC 4.3.2.1). Genes: ASL (A0A671FGY3)
  2-(N(omega)-L-arginino)succinate = fumarate + L-arginine [RHEA:24020]
